Phosphatidylinositol signaling system in Ogataea polymorpha (part 2 of 2)
Subsystem of BIOMASS (hanpo-GEM), a genome-scale metabolic model of Ogataea polymorpha. It holds 198 reactions and 15 genes.

108. PI 3-P phosphatase (1-18:1, 2-18:1), Golgi membrane, EC 3.1.3.-
   H2O + 1-phosphatidyl-1D-myo-inositol 3-phosphate (1-18:1, 2-18:1) => phosphate + 1-phosphatidyl-1D-myo-inositol (1-18:1, 2-18:1)  (Golgi membrane)
   Genes: Hanpo2_82309
   Note: Included by getModelFromHomology

109. phosphatidylinositol 4-kinase (1-18:1, 2-18:1), Golgi membrane, EC 2.7.1.67
   ATP + 1-phosphatidyl-1D-myo-inositol (1-18:1, 2-18:1) => H+ + ADP + 1-phosphatidyl-1D-myo-inositol 4-phosphate (1-18:1, 2-18:1)  (Golgi membrane)
   Genes: (Hanpo2_101073 and Hanpo2_15090) or Hanpo2_17481
   Note: Included by getModelFromHomology

110. PI 4-P phosphatase (1-18:1, 2-18:1), Golgi membrane, EC 3.1.3.-
   H2O + 1-phosphatidyl-1D-myo-inositol 4-phosphate (1-18:1, 2-18:1) => phosphate + 1-phosphatidyl-1D-myo-inositol (1-18:1, 2-18:1)  (Golgi membrane)
   Genes: Hanpo2_82309
   Note: Included by getModelFromHomology

111. PI 4-P phosphatase (1-16:0, 2-16:1), ER membrane, EC 3.1.3.-
   H2O + 1-phosphatidyl-1D-myo-inositol 4-phosphate (1-16:0, 2-16:1) => phosphate + 1-phosphatidyl-1D-myo-inositol (1-16:0, 2-16:1)  (endoplasmic reticulum membrane)
   Genes: Hanpo2_82309
   Note: Included by getModelFromHomology

112. PI 4-P phosphatase (1-16:1, 2-16:1), ER membrane, EC 3.1.3.-
   H2O + 1-phosphatidyl-1D-myo-inositol 4-phosphate (1-16:1, 2-16:1) => phosphate + 1-phosphatidyl-1D-myo-inositol (1-16:1, 2-16:1)  (endoplasmic reticulum membrane)
   Genes: Hanpo2_82309
   Note: Included by getModelFromHomology

113. PI 4-P phosphatase (1-18:0, 2-16:1), ER membrane, EC 3.1.3.-
   H2O + 1-phosphatidyl-1D-myo-inositol 4-phosphate (1-18:0, 2-16:1) => phosphate + 1-phosphatidyl-1D-myo-inositol (1-18:0, 2-16:1)  (endoplasmic reticulum membrane)
   Genes: Hanpo2_82309
   Note: Included by getModelFromHomology

114. PI 4-P phosphatase (1-18:1, 2-16:1), ER membrane, EC 3.1.3.-
   H2O + 1-phosphatidyl-1D-myo-inositol 4-phosphate (1-18:1, 2-16:1) => phosphate + 1-phosphatidyl-1D-myo-inositol (1-18:1, 2-16:1)  (endoplasmic reticulum membrane)
   Genes: Hanpo2_82309
   Note: Included by getModelFromHomology

115. PI 4-P phosphatase (1-16:0, 2-18:1), ER membrane, EC 3.1.3.-
   H2O + 1-phosphatidyl-1D-myo-inositol 4-phosphate (1-16:0, 2-18:1) => phosphate + 1-phosphatidyl-1D-myo-inositol (1-16:0, 2-18:1)  (endoplasmic reticulum membrane)
   Genes: Hanpo2_82309
   Note: Included by getModelFromHomology

116. PI 4-P phosphatase (1-16:1, 2-18:1), ER membrane, EC 3.1.3.-
   H2O + 1-phosphatidyl-1D-myo-inositol 4-phosphate (1-16:1, 2-18:1) => phosphate + 1-phosphatidyl-1D-myo-inositol (1-16:1, 2-18:1)  (endoplasmic reticulum membrane)
   Genes: Hanpo2_82309
   Note: Included by getModelFromHomology

117. PI 4-P phosphatase (1-18:0, 2-18:1), ER membrane, EC 3.1.3.-
   H2O + 1-phosphatidyl-1D-myo-inositol 4-phosphate (1-18:0, 2-18:1) => phosphate + 1-phosphatidyl-1D-myo-inositol (1-18:0, 2-18:1)  (endoplasmic reticulum membrane)
   Genes: Hanpo2_82309
   Note: Included by getModelFromHomology

118. PI 4-P phosphatase (1-18:1, 2-18:1), ER membrane, EC 3.1.3.-
   H2O + 1-phosphatidyl-1D-myo-inositol 4-phosphate (1-18:1, 2-18:1) => phosphate + 1-phosphatidyl-1D-myo-inositol (1-18:1, 2-18:1)  (endoplasmic reticulum membrane)
   Genes: Hanpo2_82309
   Note: Included by getModelFromHomology

119. PI 3,5-P2 phosphatase (1-16:0, 2-16:1), cell envelope, EC 3.1.3.-, 3.1.3.36
   H2O + 1-phosphatidyl-1D-myo-inositol 3,5-bisphosphate (1-16:0, 2-16:1) => 1-phosphatidyl-1D-myo-inositol 3-phosphate (1-16:0, 2-16:1) + phosphate  (cell envelope)
   Genes: Hanpo2_17384 or Hanpo2_92152 or Hanpo2_17384 or Hanpo2_92152
   Note: Included by getModelFromHomology

120. PI 3-P phosphatase (1-16:0, 2-16:1), cell envelope, EC 3.1.3.-, 3.1.3.36
   H2O + 1-phosphatidyl-1D-myo-inositol 3-phosphate (1-16:0, 2-16:1) => 1-phosphatidyl-1D-myo-inositol (1-16:0, 2-16:1) + phosphate  (cell envelope)
   Genes: Hanpo2_17384 or Hanpo2_92152 or Hanpo2_17384 or Hanpo2_92152
   Note: Included by getModelFromHomology

121. phosphatidylinositol 4-kinase (1-16:0, 2-16:1), cell envelope, EC 2.7.1.67
   ATP + 1-phosphatidyl-1D-myo-inositol (1-16:0, 2-16:1) => H+ + ADP + 1-phosphatidyl-1D-myo-inositol 4-phosphate (1-16:0, 2-16:1)  (cell envelope)
   Genes: Hanpo2_13110 or Hanpo2_15090 or Hanpo2_17481
   Note: Included by getModelFromHomology

122. PI 4-P 5-kinase (1-16:0, 2-16:1), cell envelope, EC 2.7.1.68
   ATP + 1-phosphatidyl-1D-myo-inositol 4-phosphate (1-16:0, 2-16:1) => H+ + ADP + 1-phosphatidyl-1D-myo-inositol 4,5-bisphosphate (1-16:0, 2-16:1)  (cell envelope)
   Genes: Hanpo2_45305
   Note: Included by getModelFromHomology

123. PI 4,5-P2 phosphatase (1-16:0, 2-16:1), cell envelope, EC 3.1.3.-, 3.1.3.36
   1-phosphatidyl-1D-myo-inositol 4,5-bisphosphate (1-16:0, 2-16:1) + H2O => 1-phosphatidyl-1D-myo-inositol 4-phosphate (1-16:0, 2-16:1) + phosphate  (cell envelope)
   Genes: Hanpo2_17384 or Hanpo2_17384 or Hanpo2_92152 or Hanpo2_17384 or Hanpo2_92152
   Note: Included by getModelFromHomology

124. PI 4-P phosphatase (1-16:0, 2-16:1), cell envelope, EC 3.1.3.-, 3.1.3.36
   1-phosphatidyl-1D-myo-inositol 4-phosphate (1-16:0, 2-16:1) + H2O => 1-phosphatidyl-1D-myo-inositol (1-16:0, 2-16:1) + phosphate  (cell envelope)
   Genes: Hanpo2_17384 or Hanpo2_92152 or Hanpo2_17384 or Hanpo2_92152
   Note: Included by getModelFromHomology

125. PI 3,5-P2 phosphatase (1-16:1, 2-16:1), cell envelope, EC 3.1.3.-, 3.1.3.36
   H2O + 1-phosphatidyl-1D-myo-inositol 3,5-bisphosphate (1-16:1, 2-16:1) => phosphate + 1-phosphatidyl-1D-myo-inositol 3-phosphate (1-16:1, 2-16:1)  (cell envelope)
   Genes: Hanpo2_17384 or Hanpo2_92152 or Hanpo2_17384 or Hanpo2_92152
   Note: Included by getModelFromHomology

126. PI 3-P phosphatase (1-16:1, 2-16:1), cell envelope, EC 3.1.3.-, 3.1.3.36
   H2O + 1-phosphatidyl-1D-myo-inositol 3-phosphate (1-16:1, 2-16:1) => 1-phosphatidyl-1D-myo-inositol (1-16:1, 2-16:1) + phosphate  (cell envelope)
   Genes: Hanpo2_17384 or Hanpo2_92152 or Hanpo2_17384 or Hanpo2_92152
   Note: Included by getModelFromHomology

127. phosphatidylinositol 4-kinase (1-16:1, 2-16:1), cell envelope, EC 2.7.1.67
   ATP + 1-phosphatidyl-1D-myo-inositol (1-16:1, 2-16:1) => H+ + ADP + 1-phosphatidyl-1D-myo-inositol 4-phosphate (1-16:1, 2-16:1)  (cell envelope)
   Genes: Hanpo2_13110 or Hanpo2_15090 or Hanpo2_17481
   Note: Included by getModelFromHomology

128. PI 4-P 5-kinase (1-16:1, 2-16:1), cell envelope, EC 2.7.1.68
   ATP + 1-phosphatidyl-1D-myo-inositol 4-phosphate (1-16:1, 2-16:1) => H+ + ADP + 1-phosphatidyl-1D-myo-inositol 4,5-bisphosphate (1-16:1, 2-16:1)  (cell envelope)
   Genes: Hanpo2_45305
   Note: Included by getModelFromHomology

129. PI 4,5-P2 phosphatase (1-16:1, 2-16:1), cell envelope, EC 3.1.3.-, 3.1.3.36
   1-phosphatidyl-1D-myo-inositol 4,5-bisphosphate (1-16:1, 2-16:1) + H2O => 1-phosphatidyl-1D-myo-inositol 4-phosphate (1-16:1, 2-16:1) + phosphate  (cell envelope)
   Genes: Hanpo2_17384 or Hanpo2_17384 or Hanpo2_92152 or Hanpo2_17384 or Hanpo2_92152
   Note: Included by getModelFromHomology

130. PI 4-P phosphatase (1-16:1, 2-16:1), cell envelope, EC 3.1.3.-, 3.1.3.36
   1-phosphatidyl-1D-myo-inositol 4-phosphate (1-16:1, 2-16:1) + H2O => 1-phosphatidyl-1D-myo-inositol (1-16:1, 2-16:1) + phosphate  (cell envelope)
   Genes: Hanpo2_17384 or Hanpo2_92152 or Hanpo2_17384 or Hanpo2_92152
   Note: Included by getModelFromHomology

131. PI 3,5-P2 phosphatase (1-18:0, 2-16:1), cell envelope, EC 3.1.3.-, 3.1.3.36
   H2O + 1-phosphatidyl-1D-myo-inositol 3,5-bisphosphate (1-18:0, 2-16:1) => phosphate + 1-phosphatidyl-1D-myo-inositol 3-phosphate (1-18:0, 2-16:1)  (cell envelope)
   Genes: Hanpo2_17384 or Hanpo2_92152 or Hanpo2_17384 or Hanpo2_92152
   Note: Included by getModelFromHomology

132. PI 3-P phosphatase (1-18:0, 2-16:1), cell envelope, EC 3.1.3.-, 3.1.3.36
   H2O + 1-phosphatidyl-1D-myo-inositol 3-phosphate (1-18:0, 2-16:1) => 1-phosphatidyl-1D-myo-inositol (1-18:0, 2-16:1) + phosphate  (cell envelope)
   Genes: Hanpo2_17384 or Hanpo2_92152 or Hanpo2_17384 or Hanpo2_92152
   Note: Included by getModelFromHomology

133. phosphatidylinositol 4-kinase (1-18:0, 2-16:1), cell envelope, EC 2.7.1.67
   ATP + 1-phosphatidyl-1D-myo-inositol (1-18:0, 2-16:1) => H+ + ADP + 1-phosphatidyl-1D-myo-inositol 4-phosphate (1-18:0, 2-16:1)  (cell envelope)
   Genes: Hanpo2_13110 or Hanpo2_15090 or Hanpo2_17481
   Note: Included by getModelFromHomology

134. PI 4-P 5-kinase (1-18:0, 2-16:1), cell envelope, EC 2.7.1.68
   ATP + 1-phosphatidyl-1D-myo-inositol 4-phosphate (1-18:0, 2-16:1) => H+ + ADP + 1-phosphatidyl-1D-myo-inositol 4,5-bisphosphate (1-18:0, 2-16:1)  (cell envelope)
   Genes: Hanpo2_45305
   Note: Included by getModelFromHomology

135. PI 4,5-P2 phosphatase (1-18:0, 2-16:1), cell envelope, EC 3.1.3.-, 3.1.3.36
   1-phosphatidyl-1D-myo-inositol 4,5-bisphosphate (1-18:0, 2-16:1) + H2O => 1-phosphatidyl-1D-myo-inositol 4-phosphate (1-18:0, 2-16:1) + phosphate  (cell envelope)
   Genes: Hanpo2_17384 or Hanpo2_17384 or Hanpo2_92152 or Hanpo2_17384 or Hanpo2_92152
   Note: Included by getModelFromHomology

136. PI 4-P phosphatase (1-18:0, 2-16:1), cell envelope, EC 3.1.3.-, 3.1.3.36
   1-phosphatidyl-1D-myo-inositol 4-phosphate (1-18:0, 2-16:1) + H2O => 1-phosphatidyl-1D-myo-inositol (1-18:0, 2-16:1) + phosphate  (cell envelope)
   Genes: Hanpo2_17384 or Hanpo2_92152 or Hanpo2_17384 or Hanpo2_92152
   Note: Included by getModelFromHomology

137. PI 3,5-P2 phosphatase (1-18:1, 2-16:1), cell envelope, EC 3.1.3.-, 3.1.3.36
   H2O + 1-phosphatidyl-1D-myo-inositol 3,5-bisphosphate (1-18:1, 2-16:1) => phosphate + 1-phosphatidyl-1D-myo-inositol 3-phosphate (1-18:1, 2-16:1)  (cell envelope)
   Genes: Hanpo2_17384 or Hanpo2_92152 or Hanpo2_17384 or Hanpo2_92152
   Note: Included by getModelFromHomology

138. PI 3-P phosphatase (1-18:1, 2-16:1), cell envelope, EC 3.1.3.-, 3.1.3.36
   H2O + 1-phosphatidyl-1D-myo-inositol 3-phosphate (1-18:1, 2-16:1) => 1-phosphatidyl-1D-myo-inositol (1-18:1, 2-16:1) + phosphate  (cell envelope)
   Genes: Hanpo2_17384 or Hanpo2_92152 or Hanpo2_17384 or Hanpo2_92152
   Note: Included by getModelFromHomology

139. phosphatidylinositol 4-kinase (1-18:1, 2-16:1), cell envelope, EC 2.7.1.67
   ATP + 1-phosphatidyl-1D-myo-inositol (1-18:1, 2-16:1) => H+ + ADP + 1-phosphatidyl-1D-myo-inositol 4-phosphate (1-18:1, 2-16:1)  (cell envelope)
   Genes: Hanpo2_13110 or Hanpo2_15090 or Hanpo2_17481
   Note: Included by getModelFromHomology

140. PI 4-P 5-kinase (1-18:1, 2-16:1), cell envelope, EC 2.7.1.68
   ATP + 1-phosphatidyl-1D-myo-inositol 4-phosphate (1-18:1, 2-16:1) => H+ + ADP + 1-phosphatidyl-1D-myo-inositol 4,5-bisphosphate (1-18:1, 2-16:1)  (cell envelope)
   Genes: Hanpo2_45305
   Note: Included by getModelFromHomology

141. PI 4,5-P2 phosphatase (1-18:1, 2-16:1), cell envelope, EC 3.1.3.-, 3.1.3.36
   1-phosphatidyl-1D-myo-inositol 4,5-bisphosphate (1-18:1, 2-16:1) + H2O => 1-phosphatidyl-1D-myo-inositol 4-phosphate (1-18:1, 2-16:1) + phosphate  (cell envelope)
   Genes: Hanpo2_17384 or Hanpo2_17384 or Hanpo2_92152 or Hanpo2_17384 or Hanpo2_92152
   Note: Included by getModelFromHomology

142. PI 4-P phosphatase (1-18:1, 2-16:1), cell envelope, EC 3.1.3.-, 3.1.3.36
   1-phosphatidyl-1D-myo-inositol 4-phosphate (1-18:1, 2-16:1) + H2O => 1-phosphatidyl-1D-myo-inositol (1-18:1, 2-16:1) + phosphate  (cell envelope)
   Genes: Hanpo2_17384 or Hanpo2_92152 or Hanpo2_17384 or Hanpo2_92152
   Note: Included by getModelFromHomology

143. PI 3,5-P2 phosphatase (1-16:0, 2-18:1), cell envelope, EC 3.1.3.-, 3.1.3.36
   H2O + 1-phosphatidyl-1D-myo-inositol 3,5-bisphosphate (1-16:0, 2-18:1) => phosphate + 1-phosphatidyl-1D-myo-inositol 3-phosphate (1-16:0, 2-18:1)  (cell envelope)
   Genes: Hanpo2_17384 or Hanpo2_92152 or Hanpo2_17384 or Hanpo2_92152
   Note: Included by getModelFromHomology

144. PI 3-P phosphatase (1-16:0, 2-18:1), cell envelope, EC 3.1.3.-, 3.1.3.36
   H2O + 1-phosphatidyl-1D-myo-inositol 3-phosphate (1-16:0, 2-18:1) => 1-phosphatidyl-1D-myo-inositol (1-16:0, 2-18:1) + phosphate  (cell envelope)
   Genes: Hanpo2_17384 or Hanpo2_92152 or Hanpo2_17384 or Hanpo2_92152
   Note: Included by getModelFromHomology

145. phosphatidylinositol 4-kinase (1-16:0, 2-18:1), cell envelope, EC 2.7.1.67
   ATP + 1-phosphatidyl-1D-myo-inositol (1-16:0, 2-18:1) => H+ + ADP + 1-phosphatidyl-1D-myo-inositol 4-phosphate (1-16:0, 2-18:1)  (cell envelope)
   Genes: Hanpo2_13110 or Hanpo2_15090 or Hanpo2_17481
   Note: Included by getModelFromHomology

146. PI 4-P 5-kinase (1-16:0, 2-18:1), cell envelope, EC 2.7.1.68
   ATP + 1-phosphatidyl-1D-myo-inositol 4-phosphate (1-16:0, 2-18:1) => H+ + ADP + 1-phosphatidyl-1D-myo-inositol 4,5-bisphosphate (1-16:0, 2-18:1)  (cell envelope)
   Genes: Hanpo2_45305
   Note: Included by getModelFromHomology

147. PI 4,5-P2 phosphatase (1-16:0, 2-18:1), cell envelope, EC 3.1.3.-, 3.1.3.36
   1-phosphatidyl-1D-myo-inositol 4,5-bisphosphate (1-16:0, 2-18:1) + H2O => 1-phosphatidyl-1D-myo-inositol 4-phosphate (1-16:0, 2-18:1) + phosphate  (cell envelope)
   Genes: Hanpo2_17384 or Hanpo2_17384 or Hanpo2_92152 or Hanpo2_17384 or Hanpo2_92152
   Note: Included by getModelFromHomology

148. PI 4-P phosphatase (1-16:0, 2-18:1), cell envelope, EC 3.1.3.-, 3.1.3.36
   1-phosphatidyl-1D-myo-inositol 4-phosphate (1-16:0, 2-18:1) + H2O => 1-phosphatidyl-1D-myo-inositol (1-16:0, 2-18:1) + phosphate  (cell envelope)
   Genes: Hanpo2_17384 or Hanpo2_92152 or Hanpo2_17384 or Hanpo2_92152
   Note: Included by getModelFromHomology

149. PI 3,5-P2 phosphatase (1-16:1, 2-18:1), cell envelope, EC 3.1.3.-, 3.1.3.36
   H2O + 1-phosphatidyl-1D-myo-inositol 3,5-bisphosphate (1-16:1, 2-18:1) => phosphate + 1-phosphatidyl-1D-myo-inositol 3-phosphate (1-16:1, 2-18:1)  (cell envelope)
   Genes: Hanpo2_17384 or Hanpo2_92152 or Hanpo2_17384 or Hanpo2_92152
   Note: Included by getModelFromHomology

150. PI 3-P phosphatase (1-16:1, 2-18:1), cell envelope, EC 3.1.3.-, 3.1.3.36
   H2O + 1-phosphatidyl-1D-myo-inositol 3-phosphate (1-16:1, 2-18:1) => 1-phosphatidyl-1D-myo-inositol (1-16:1, 2-18:1) + phosphate  (cell envelope)
   Genes: Hanpo2_17384 or Hanpo2_92152 or Hanpo2_17384 or Hanpo2_92152
   Note: Included by getModelFromHomology

151. phosphatidylinositol 4-kinase (1-16:1, 2-18:1), cell envelope, EC 2.7.1.67
   ATP + 1-phosphatidyl-1D-myo-inositol (1-16:1, 2-18:1) => H+ + ADP + 1-phosphatidyl-1D-myo-inositol 4-phosphate (1-16:1, 2-18:1)  (cell envelope)
   Genes: Hanpo2_13110 or Hanpo2_15090 or Hanpo2_17481
   Note: Included by getModelFromHomology

152. PI 4-P 5-kinase (1-16:1, 2-18:1), cell envelope, EC 2.7.1.68
   ATP + 1-phosphatidyl-1D-myo-inositol 4-phosphate (1-16:1, 2-18:1) => H+ + ADP + 1-phosphatidyl-1D-myo-inositol 4,5-bisphosphate (1-16:1, 2-18:1)  (cell envelope)
   Genes: Hanpo2_45305
   Note: Included by getModelFromHomology

153. PI 4,5-P2 phosphatase (1-16:1, 2-18:1), cell envelope, EC 3.1.3.-, 3.1.3.36
   1-phosphatidyl-1D-myo-inositol 4,5-bisphosphate (1-16:1, 2-18:1) + H2O => 1-phosphatidyl-1D-myo-inositol 4-phosphate (1-16:1, 2-18:1) + phosphate  (cell envelope)
   Genes: Hanpo2_17384 or Hanpo2_17384 or Hanpo2_92152 or Hanpo2_17384 or Hanpo2_92152
   Note: Included by getModelFromHomology

154. PI 4-P phosphatase (1-16:1, 2-18:1), cell envelope, EC 3.1.3.-, 3.1.3.36
   1-phosphatidyl-1D-myo-inositol 4-phosphate (1-16:1, 2-18:1) + H2O => 1-phosphatidyl-1D-myo-inositol (1-16:1, 2-18:1) + phosphate  (cell envelope)
   Genes: Hanpo2_17384 or Hanpo2_92152 or Hanpo2_17384 or Hanpo2_92152
   Note: Included by getModelFromHomology

155. PI 3,5-P2 phosphatase (1-18:0, 2-18:1), cell envelope, EC 3.1.3.-, 3.1.3.36
   H2O + 1-phosphatidyl-1D-myo-inositol 3,5-bisphosphate (1-18:0, 2-18:1) => phosphate + 1-phosphatidyl-1D-myo-inositol 3-phosphate (1-18:0, 2-18:1)  (cell envelope)
   Genes: Hanpo2_17384 or Hanpo2_92152 or Hanpo2_17384 or Hanpo2_92152
   Note: Included by getModelFromHomology

156. PI 3-P phosphatase (1-18:0, 2-18:1), cell envelope, EC 3.1.3.-, 3.1.3.36
   H2O + 1-phosphatidyl-1D-myo-inositol 3-phosphate (1-18:0, 2-18:1) => 1-phosphatidyl-1D-myo-inositol (1-18:0, 2-18:1) + phosphate  (cell envelope)
   Genes: Hanpo2_17384 or Hanpo2_92152 or Hanpo2_17384 or Hanpo2_92152
   Note: Included by getModelFromHomology

157. phosphatidylinositol 4-kinase (1-18:0, 2-18:1), cell envelope, EC 2.7.1.67
   ATP + 1-phosphatidyl-1D-myo-inositol (1-18:0, 2-18:1) => H+ + ADP + 1-phosphatidyl-1D-myo-inositol 4-phosphate (1-18:0, 2-18:1)  (cell envelope)
   Genes: Hanpo2_13110 or Hanpo2_15090 or Hanpo2_17481
   Note: Included by getModelFromHomology

158. PI 4-P 5-kinase (1-18:0, 2-18:1), cell envelope, EC 2.7.1.68
   ATP + 1-phosphatidyl-1D-myo-inositol 4-phosphate (1-18:0, 2-18:1) => H+ + ADP + 1-phosphatidyl-1D-myo-inositol 4,5-bisphosphate (1-18:0, 2-18:1)  (cell envelope)
   Genes: Hanpo2_45305
   Note: Included by getModelFromHomology

159. PI 4,5-P2 phosphatase (1-18:0, 2-18:1), cell envelope, EC 3.1.3.-, 3.1.3.36
   1-phosphatidyl-1D-myo-inositol 4,5-bisphosphate (1-18:0, 2-18:1) + H2O => 1-phosphatidyl-1D-myo-inositol 4-phosphate (1-18:0, 2-18:1) + phosphate  (cell envelope)
   Genes: Hanpo2_17384 or Hanpo2_17384 or Hanpo2_92152 or Hanpo2_17384 or Hanpo2_92152
   Note: Included by getModelFromHomology

160. PI 4-P phosphatase (1-18:0, 2-18:1), cell envelope, EC 3.1.3.-, 3.1.3.36
   1-phosphatidyl-1D-myo-inositol 4-phosphate (1-18:0, 2-18:1) + H2O => 1-phosphatidyl-1D-myo-inositol (1-18:0, 2-18:1) + phosphate  (cell envelope)
   Genes: Hanpo2_17384 or Hanpo2_92152 or Hanpo2_17384 or Hanpo2_92152
   Note: Included by getModelFromHomology

161. PI 3,5-P2 phosphatase (1-18:1, 2-18:1), cell envelope, EC 3.1.3.-, 3.1.3.36
   H2O + 1-phosphatidyl-1D-myo-inositol 3,5-bisphosphate (1-18:1, 2-18:1) => phosphate + 1-phosphatidyl-1D-myo-inositol 3-phosphate (1-18:1, 2-18:1)  (cell envelope)
   Genes: Hanpo2_17384 or Hanpo2_92152 or Hanpo2_17384 or Hanpo2_92152
   Note: Included by getModelFromHomology

162. PI 3-P phosphatase (1-18:1, 2-18:1), cell envelope, EC 3.1.3.-, 3.1.3.36
   H2O + 1-phosphatidyl-1D-myo-inositol 3-phosphate (1-18:1, 2-18:1) => 1-phosphatidyl-1D-myo-inositol (1-18:1, 2-18:1) + phosphate  (cell envelope)
   Genes: Hanpo2_17384 or Hanpo2_92152 or Hanpo2_17384 or Hanpo2_92152
   Note: Included by getModelFromHomology

163. phosphatidylinositol 4-kinase (1-18:1, 2-18:1), cell envelope, EC 2.7.1.67
   ATP + 1-phosphatidyl-1D-myo-inositol (1-18:1, 2-18:1) => H+ + ADP + 1-phosphatidyl-1D-myo-inositol 4-phosphate (1-18:1, 2-18:1)  (cell envelope)
   Genes: Hanpo2_13110 or Hanpo2_15090 or Hanpo2_17481
   Note: Included by getModelFromHomology

164. PI 4-P 5-kinase (1-18:1, 2-18:1), cell envelope, EC 2.7.1.68
   ATP + 1-phosphatidyl-1D-myo-inositol 4-phosphate (1-18:1, 2-18:1) => H+ + ADP + 1-phosphatidyl-1D-myo-inositol 4,5-bisphosphate (1-18:1, 2-18:1)  (cell envelope)
   Genes: Hanpo2_45305
   Note: Included by getModelFromHomology

165. PI 4,5-P2 phosphatase (1-18:1, 2-18:1), cell envelope, EC 3.1.3.-, 3.1.3.36
   1-phosphatidyl-1D-myo-inositol 4,5-bisphosphate (1-18:1, 2-18:1) + H2O => 1-phosphatidyl-1D-myo-inositol 4-phosphate (1-18:1, 2-18:1) + phosphate  (cell envelope)
   Genes: Hanpo2_17384 or Hanpo2_17384 or Hanpo2_92152 or Hanpo2_17384 or Hanpo2_92152
   Note: Included by getModelFromHomology

166. PI 4-P phosphatase (1-18:1, 2-18:1), cell envelope, EC 3.1.3.-, 3.1.3.36
   1-phosphatidyl-1D-myo-inositol 4-phosphate (1-18:1, 2-18:1) + H2O => 1-phosphatidyl-1D-myo-inositol (1-18:1, 2-18:1) + phosphate  (cell envelope)
   Genes: Hanpo2_17384 or Hanpo2_92152 or Hanpo2_17384 or Hanpo2_92152
   Note: Included by getModelFromHomology

167. PI 3,5-P2 phosphatase (1-16:0, 2-16:1), cytoplasm, EC 3.1.3.-, 3.1.3.36
   H2O + 1-phosphatidyl-1D-myo-inositol 3,5-bisphosphate (1-16:0, 2-16:1) => phosphate + 1-phosphatidyl-1D-myo-inositol 3-phosphate (1-16:0, 2-16:1)  (cytoplasm)
   Genes: Hanpo2_17384 or Hanpo2_92152 or Hanpo2_17384 or Hanpo2_92152
   Note: Included by getModelFromHomology

168. PI 3-P phosphatase (1-16:0, 2-16:1), cytoplasm, EC 3.1.3.-, 3.1.3.36, 3.1.3.64
   H2O + 1-phosphatidyl-1D-myo-inositol 3-phosphate (1-16:0, 2-16:1) => phosphate + 1-phosphatidyl-1D-myo-inositol (1-16:0, 2-16:1)  (cytoplasm)
   Genes: Hanpo2_94126 or Hanpo2_17384 or Hanpo2_92152 or Hanpo2_17384 or Hanpo2_92152
   Note: Included by getModelFromHomology

169. PI 3,5-P2 phosphatase (1-16:1, 2-16:1), cytoplasm, EC 3.1.3.-, 3.1.3.36
   H2O + 1-phosphatidyl-1D-myo-inositol 3,5-bisphosphate (1-16:1, 2-16:1) => phosphate + 1-phosphatidyl-1D-myo-inositol 3-phosphate (1-16:1, 2-16:1)  (cytoplasm)
   Genes: Hanpo2_17384 or Hanpo2_92152 or Hanpo2_17384 or Hanpo2_92152
   Note: Included by getModelFromHomology

170. PI 3-P phosphatase (1-16:1, 2-16:1), cytoplasm, EC 3.1.3.-, 3.1.3.36, 3.1.3.64
   H2O + 1-phosphatidyl-1D-myo-inositol 3-phosphate (1-16:1, 2-16:1) => phosphate + 1-phosphatidyl-1D-myo-inositol (1-16:1, 2-16:1)  (cytoplasm)
   Genes: Hanpo2_94126 or Hanpo2_17384 or Hanpo2_92152 or Hanpo2_17384 or Hanpo2_92152
   Note: Included by getModelFromHomology

171. PI 3,5-P2 phosphatase (1-18:0, 2-16:1), cytoplasm, EC 3.1.3.-, 3.1.3.36
   H2O + 1-phosphatidyl-1D-myo-inositol 3,5-bisphosphate (1-18:0, 2-16:1) => phosphate + 1-phosphatidyl-1D-myo-inositol 3-phosphate (1-18:0, 2-16:1)  (cytoplasm)
   Genes: Hanpo2_17384 or Hanpo2_92152 or Hanpo2_17384 or Hanpo2_92152
   Note: Included by getModelFromHomology

172. PI 3-P phosphatase (1-18:0, 2-16:1), cytoplasm, EC 3.1.3.-, 3.1.3.36, 3.1.3.64
   H2O + 1-phosphatidyl-1D-myo-inositol 3-phosphate (1-18:0, 2-16:1) => phosphate + 1-phosphatidyl-1D-myo-inositol (1-18:0, 2-16:1)  (cytoplasm)
   Genes: Hanpo2_94126 or Hanpo2_17384 or Hanpo2_92152 or Hanpo2_17384 or Hanpo2_92152
   Note: Included by getModelFromHomology

173. PI 3,5-P2 phosphatase (1-18:1, 2-16:1), cytoplasm, EC 3.1.3.-, 3.1.3.36
   H2O + 1-phosphatidyl-1D-myo-inositol 3,5-bisphosphate (1-18:1, 2-16:1) => phosphate + 1-phosphatidyl-1D-myo-inositol 3-phosphate (1-18:1, 2-16:1)  (cytoplasm)
   Genes: Hanpo2_17384 or Hanpo2_92152 or Hanpo2_17384 or Hanpo2_92152
   Note: Included by getModelFromHomology

174. PI 3-P phosphatase (1-18:1, 2-16:1), cytoplasm, EC 3.1.3.-, 3.1.3.36, 3.1.3.64
   H2O + 1-phosphatidyl-1D-myo-inositol 3-phosphate (1-18:1, 2-16:1) => phosphate + 1-phosphatidyl-1D-myo-inositol (1-18:1, 2-16:1)  (cytoplasm)
   Genes: Hanpo2_94126 or Hanpo2_17384 or Hanpo2_92152 or Hanpo2_17384 or Hanpo2_92152
   Note: Included by getModelFromHomology

175. PI 3,5-P2 phosphatase (1-16:0, 2-18:1), cytoplasm, EC 3.1.3.-, 3.1.3.36
   H2O + 1-phosphatidyl-1D-myo-inositol 3,5-bisphosphate (1-16:0, 2-18:1) => phosphate + 1-phosphatidyl-1D-myo-inositol 3-phosphate (1-16:0, 2-18:1)  (cytoplasm)
   Genes: Hanpo2_17384 or Hanpo2_92152 or Hanpo2_17384 or Hanpo2_92152
   Note: Included by getModelFromHomology

176. PI 3-P phosphatase (1-16:0, 2-18:1), cytoplasm, EC 3.1.3.-, 3.1.3.36, 3.1.3.64
   H2O + 1-phosphatidyl-1D-myo-inositol 3-phosphate (1-16:0, 2-18:1) => phosphate + 1-phosphatidyl-1D-myo-inositol (1-16:0, 2-18:1)  (cytoplasm)
   Genes: Hanpo2_94126 or Hanpo2_17384 or Hanpo2_92152 or Hanpo2_17384 or Hanpo2_92152
   Note: Included by getModelFromHomology

177. PI 3,5-P2 phosphatase (1-16:1, 2-18:1), cytoplasm, EC 3.1.3.-, 3.1.3.36
   H2O + 1-phosphatidyl-1D-myo-inositol 3,5-bisphosphate (1-16:1, 2-18:1) => phosphate + 1-phosphatidyl-1D-myo-inositol 3-phosphate (1-16:1, 2-18:1)  (cytoplasm)
   Genes: Hanpo2_17384 or Hanpo2_92152 or Hanpo2_17384 or Hanpo2_92152
   Note: Included by getModelFromHomology

178. PI 3-P phosphatase (1-16:1, 2-18:1), cytoplasm, EC 3.1.3.-, 3.1.3.36, 3.1.3.64
   H2O + 1-phosphatidyl-1D-myo-inositol 3-phosphate (1-16:1, 2-18:1) => phosphate + 1-phosphatidyl-1D-myo-inositol (1-16:1, 2-18:1)  (cytoplasm)
   Genes: Hanpo2_94126 or Hanpo2_17384 or Hanpo2_92152 or Hanpo2_17384 or Hanpo2_92152
   Note: Included by getModelFromHomology

179. PI 3,5-P2 phosphatase (1-18:0, 2-18:1), cytoplasm, EC 3.1.3.-, 3.1.3.36
   H2O + 1-phosphatidyl-1D-myo-inositol 3,5-bisphosphate (1-18:0, 2-18:1) => phosphate + 1-phosphatidyl-1D-myo-inositol 3-phosphate (1-18:0, 2-18:1)  (cytoplasm)
   Genes: Hanpo2_17384 or Hanpo2_92152 or Hanpo2_17384 or Hanpo2_92152
   Note: Included by getModelFromHomology

180. PI 3-P phosphatase (1-18:0, 2-18:1), cytoplasm, EC 3.1.3.-, 3.1.3.36, 3.1.3.64
   H2O + 1-phosphatidyl-1D-myo-inositol 3-phosphate (1-18:0, 2-18:1) => phosphate + 1-phosphatidyl-1D-myo-inositol (1-18:0, 2-18:1)  (cytoplasm)
   Genes: Hanpo2_94126 or Hanpo2_17384 or Hanpo2_92152 or Hanpo2_17384 or Hanpo2_92152
   Note: Included by getModelFromHomology

181. PI 3,5-P2 phosphatase (1-18:1, 2-18:1), cytoplasm, EC 3.1.3.-, 3.1.3.36
   H2O + 1-phosphatidyl-1D-myo-inositol 3,5-bisphosphate (1-18:1, 2-18:1) => phosphate + 1-phosphatidyl-1D-myo-inositol 3-phosphate (1-18:1, 2-18:1)  (cytoplasm)
   Genes: Hanpo2_17384 or Hanpo2_92152 or Hanpo2_17384 or Hanpo2_92152
   Note: Included by getModelFromHomology

182. PI 3-P phosphatase (1-18:1, 2-18:1), cytoplasm, EC 3.1.3.-, 3.1.3.36, 3.1.3.64
   H2O + 1-phosphatidyl-1D-myo-inositol 3-phosphate (1-18:1, 2-18:1) => phosphate + 1-phosphatidyl-1D-myo-inositol (1-18:1, 2-18:1)  (cytoplasm)
   Genes: Hanpo2_94126 or Hanpo2_17384 or Hanpo2_92152 or Hanpo2_17384 or Hanpo2_92152
   Note: Included by getModelFromHomology

183. PI 4,5-P2 phosphatase (1-16:0, 2-16:1), cytoplasm, EC 3.1.3.-, 3.1.3.36
   H2O + 1-phosphatidyl-1D-myo-inositol 4,5-bisphosphate (1-16:0, 2-16:1) => phosphate + 1-phosphatidyl-1D-myo-inositol 4-phosphate (1-16:0, 2-16:1)  (cytoplasm)
   Genes: Hanpo2_17384 or Hanpo2_17384 or Hanpo2_92152 or Hanpo2_17384 or Hanpo2_92152
   Note: Included by getModelFromHomology

184. PI 4-P phosphatase (1-16:0, 2-16:1), cytoplasm, EC 3.1.3.-, 3.1.3.36
   H2O + 1-phosphatidyl-1D-myo-inositol 4-phosphate (1-16:0, 2-16:1) => phosphate + 1-phosphatidyl-1D-myo-inositol (1-16:0, 2-16:1)  (cytoplasm)
   Genes: Hanpo2_17384 or Hanpo2_92152 or Hanpo2_17384 or Hanpo2_92152
   Note: Included by getModelFromHomology

185. PI 4,5-P2 phosphatase (1-16:1, 2-16:1), cytoplasm, EC 3.1.3.-, 3.1.3.36
   H2O + 1-phosphatidyl-1D-myo-inositol 4,5-bisphosphate (1-16:1, 2-16:1) => phosphate + 1-phosphatidyl-1D-myo-inositol 4-phosphate (1-16:1, 2-16:1)  (cytoplasm)
   Genes: Hanpo2_17384 or Hanpo2_17384 or Hanpo2_92152 or Hanpo2_17384 or Hanpo2_92152
   Note: Included by getModelFromHomology

186. PI 4-P phosphatase (1-16:1, 2-16:1), cytoplasm, EC 3.1.3.-, 3.1.3.36
   H2O + 1-phosphatidyl-1D-myo-inositol 4-phosphate (1-16:1, 2-16:1) => phosphate + 1-phosphatidyl-1D-myo-inositol (1-16:1, 2-16:1)  (cytoplasm)
   Genes: Hanpo2_17384 or Hanpo2_92152 or Hanpo2_17384 or Hanpo2_92152
   Note: Included by getModelFromHomology

187. PI 4,5-P2 phosphatase (1-18:0, 2-16:1), cytoplasm, EC 3.1.3.-, 3.1.3.36
   H2O + 1-phosphatidyl-1D-myo-inositol 4,5-bisphosphate (1-18:0, 2-16:1) => phosphate + 1-phosphatidyl-1D-myo-inositol 4-phosphate (1-18:0, 2-16:1)  (cytoplasm)
   Genes: Hanpo2_17384 or Hanpo2_17384 or Hanpo2_92152 or Hanpo2_17384 or Hanpo2_92152
   Note: Included by getModelFromHomology

188. PI 4-P phosphatase (1-18:0, 2-16:1), cytoplasm, EC 3.1.3.-, 3.1.3.36
   H2O + 1-phosphatidyl-1D-myo-inositol 4-phosphate (1-18:0, 2-16:1) => phosphate + 1-phosphatidyl-1D-myo-inositol (1-18:0, 2-16:1)  (cytoplasm)
   Genes: Hanpo2_17384 or Hanpo2_92152 or Hanpo2_17384 or Hanpo2_92152
   Note: Included by getModelFromHomology

189. PI 4,5-P2 phosphatase (1-18:1, 2-16:1), cytoplasm, EC 3.1.3.-, 3.1.3.36
   H2O + 1-phosphatidyl-1D-myo-inositol 4,5-bisphosphate (1-18:1, 2-16:1) => phosphate + 1-phosphatidyl-1D-myo-inositol 4-phosphate (1-18:1, 2-16:1)  (cytoplasm)
   Genes: Hanpo2_17384 or Hanpo2_17384 or Hanpo2_92152 or Hanpo2_17384 or Hanpo2_92152
   Note: Included by getModelFromHomology

190. PI 4-P phosphatase (1-18:1, 2-16:1), cytoplasm, EC 3.1.3.-, 3.1.3.36
   H2O + 1-phosphatidyl-1D-myo-inositol 4-phosphate (1-18:1, 2-16:1) => phosphate + 1-phosphatidyl-1D-myo-inositol (1-18:1, 2-16:1)  (cytoplasm)
   Genes: Hanpo2_17384 or Hanpo2_92152 or Hanpo2_17384 or Hanpo2_92152
   Note: Included by getModelFromHomology

191. PI 4,5-P2 phosphatase (1-16:0, 2-18:1), cytoplasm, EC 3.1.3.-, 3.1.3.36
   H2O + 1-phosphatidyl-1D-myo-inositol 4,5-bisphosphate (1-16:0, 2-18:1) => phosphate + 1-phosphatidyl-1D-myo-inositol 4-phosphate (1-16:0, 2-18:1)  (cytoplasm)
   Genes: Hanpo2_17384 or Hanpo2_17384 or Hanpo2_92152 or Hanpo2_17384 or Hanpo2_92152
   Note: Included by getModelFromHomology

192. PI 4-P phosphatase (1-16:0, 2-18:1), cytoplasm, EC 3.1.3.-, 3.1.3.36
   H2O + 1-phosphatidyl-1D-myo-inositol 4-phosphate (1-16:0, 2-18:1) => phosphate + 1-phosphatidyl-1D-myo-inositol (1-16:0, 2-18:1)  (cytoplasm)
   Genes: Hanpo2_17384 or Hanpo2_92152 or Hanpo2_17384 or Hanpo2_92152
   Note: Included by getModelFromHomology

193. PI 4,5-P2 phosphatase (1-16:1, 2-18:1), cytoplasm, EC 3.1.3.-, 3.1.3.36
   H2O + 1-phosphatidyl-1D-myo-inositol 4,5-bisphosphate (1-16:1, 2-18:1) => phosphate + 1-phosphatidyl-1D-myo-inositol 4-phosphate (1-16:1, 2-18:1)  (cytoplasm)
   Genes: Hanpo2_17384 or Hanpo2_17384 or Hanpo2_92152 or Hanpo2_17384 or Hanpo2_92152
   Note: Included by getModelFromHomology

194. PI 4-P phosphatase (1-16:1, 2-18:1), cytoplasm, EC 3.1.3.-, 3.1.3.36
   H2O + 1-phosphatidyl-1D-myo-inositol 4-phosphate (1-16:1, 2-18:1) => phosphate + 1-phosphatidyl-1D-myo-inositol (1-16:1, 2-18:1)  (cytoplasm)
   Genes: Hanpo2_17384 or Hanpo2_92152 or Hanpo2_17384 or Hanpo2_92152
   Note: Included by getModelFromHomology

195. PI 4,5-P2 phosphatase (1-18:0, 2-18:1), cytoplasm, EC 3.1.3.-, 3.1.3.36
   H2O + 1-phosphatidyl-1D-myo-inositol 4,5-bisphosphate (1-18:0, 2-18:1) => phosphate + 1-phosphatidyl-1D-myo-inositol 4-phosphate (1-18:0, 2-18:1)  (cytoplasm)
   Genes: Hanpo2_17384 or Hanpo2_17384 or Hanpo2_92152 or Hanpo2_17384 or Hanpo2_92152
   Note: Included by getModelFromHomology

196. PI 4-P phosphatase (1-18:0, 2-18:1), cytoplasm, EC 3.1.3.-, 3.1.3.36
   H2O + 1-phosphatidyl-1D-myo-inositol 4-phosphate (1-18:0, 2-18:1) => phosphate + 1-phosphatidyl-1D-myo-inositol (1-18:0, 2-18:1)  (cytoplasm)
   Genes: Hanpo2_17384 or Hanpo2_92152 or Hanpo2_17384 or Hanpo2_92152
   Note: Included by getModelFromHomology

197. PI 4,5-P2 phosphatase (1-18:1, 2-18:1), cytoplasm, EC 3.1.3.-, 3.1.3.36
   H2O + 1-phosphatidyl-1D-myo-inositol 4,5-bisphosphate (1-18:1, 2-18:1) => phosphate + 1-phosphatidyl-1D-myo-inositol 4-phosphate (1-18:1, 2-18:1)  (cytoplasm)
   Genes: Hanpo2_17384 or Hanpo2_17384 or Hanpo2_92152 or Hanpo2_17384 or Hanpo2_92152
   Note: Included by getModelFromHomology

198. PI 4-P phosphatase (1-18:1, 2-18:1), cytoplasm, EC 3.1.3.-, 3.1.3.36
   H2O + 1-phosphatidyl-1D-myo-inositol 4-phosphate (1-18:1, 2-18:1) => phosphate + 1-phosphatidyl-1D-myo-inositol (1-18:1, 2-18:1)  (cytoplasm)
   Genes: Hanpo2_17384 or Hanpo2_92152 or Hanpo2_17384 or Hanpo2_92152
   Note: Included by getModelFromHomology